Tetrahydromonapterin Biosynthesis (SMP0471588, PW492218)

Organism: Helicobacter canadensis MIT 98-5491
Category: Metabolite Pathway / Metabolic
Propagated by homology from SMP0002057

Proteins
GTP cyclohydrolase 1; Uncharacterized protein; 3-oxoacyl-[acyl-carrier-protein] reductase

Genes in the diagram
folE, HCAN_0880, fabG

Compounds and other labels in the diagram
7,8-dihydroneopterin 3'-triphosphate; Dihydromethysticin; Dihydromonapterin-triphosphate; Formic acid; Guanosine triphosphate; Hydrogen Ion; NADP; NADPH; Phosphate; Tetrahydromonapterin; Water

Description
This pathway demonstrates the biosynthesis of tetrahydromonapterin in E.coli. However, it is still unclear about biological role of tetrahydromonapterin. GTP cyclohydrolase 1 generates formic acid and 7,8-dihydroneopterin 3'-triphosphate with cofactor GTP and water. 7,8-dihydroneopterin 3'-triphosphate is converted to dihydromonapterin-triphosphate by d-erythro-7,8-dihydroneopterin triphosphate epimerase (folX). Later, dihydromonapterin-triphosphate is hydroxylated to dihydromethysticin, and eventually form tetrahydromonapterin via dihydromonapterin reductase (folM) with cofactor NADPH.